MapMan bin: Protein homeostasis > ubiquitin-proteasome system > membrane-associated protein degradation > chloroplast-associated protein degradation (CHLORAD) > protein retrotranslocase (SP2)
Species: Avicennia marina
Database: MapMan bin assignment (PLAZA 5.0)
Identifier: 19.2.4.3.2
Parent bin: Protein homeostasis > ubiquitin-proteasome system > membrane-associated protein degradation > chloroplast-associated protein degradation (CHLORAD)

Genes assigned to this bin (1):
- MSTRG.17676
